Organism: Paracoccus homiensis. Proteins placed by automatic annotation (unreviewed entries).

Member: glycerol-3-phosphate dehydrogenase [NAD(P)(+)] (EC 1.1.1.94); glycerol-3-phosphate dehydrogenase (NAD(+)) (EC 1.1.1.8). Genes: gpsA (SAMN04489858_11641, A0A1I0IF77)
  sn-glycerol 3-phosphate + NAD(+) = dihydroxyacetone phosphate + NADH + H(+) [RHEA:11092]
  sn-glycerol 3-phosphate + NADP(+) = dihydroxyacetone phosphate + NADPH + H(+) [RHEA:11096]

Pathway: glycerophospholipid metabolism (membrane lipid metabolism) in Paracoccus homiensis.
